Organism: Microvenator marinus V1718, genome GCF_007993755.1 (Myxococcota); 11 of 21 orthologous groups of one pathway present.

- TufA, Translation elongation factor EF-Tu, a GTPase (COG0050): FRD01_RS18700 (WP_146962450.1, 398 aa)
- Pth, Peptidyl-tRNA hydrolase (COG0193; EC 3.1.1.29): FRD01_RS07080 (WP_146958693.1, 188 aa)
  an N-acyl-L-alpha-aminoacyl-tRNA + H2O = an N-acyl-L-amino acid + a tRNA + H(+)
- PrfA, Protein chain release factor RF1 (COG0216): FRD01_RS12225 (WP_146960017.1, 356 aa)
- Efp, Translation elongation factor P (EF-P)/translation initiation factor 5A (eIF-5A) (COG0231): FRD01_RS11910 (WP_146959905.1, 187 aa)
- Tsf, Translation elongation factor EF-Ts (COG0264): FRD01_RS06430 (WP_146958568.1, 298 aa)
- InfC, Translation initiation factor IF-3 (COG0290): FRD01_RS04615 (WP_146958060.1, 174 aa)
- InfA, Translation initiation factor IF-1 (COG0361): FRD01_RS16420 (WP_146961541.1, 72 aa)
- FusA, Translation elongation factor EF-G, a GTPase (COG0480): FRD01_RS16310 (WP_146961501.1, 713 aa), FRD01_RS19245 (WP_146962563.1, 697 aa)
- InfB, Translation initiation factor IF-2, a GTPase (COG0532): FRD01_RS00865 (WP_146956757.1, 902 aa)
- PrfB, Protein chain release factor PrfB (COG1186): FRD01_RS01130 (WP_146956849.1, 378 aa), FRD01_RS21890 (WP_146963067.1, 143 aa)
- PrfC, Peptide chain release factor RF-3 (COG4108): FRD01_RS17300 (WP_146961851.1, 545 aa)
Not found in this genome: SUI1 (COG0023), SUI2 (COG1093), GCD2 (COG1184), eRF1 (COG1503), GCD7 (COG1601), TIF6 (COG1976), EFB1 (COG2092), SelB (COG3276), TEF1 (COG5256), GCD11 (COG5257)

Pathway or system: Translation factors.
